Organism: Actinobaculum massiliense ACS-171-V-Col2. Proteins placed by automatic annotation (unreviewed entries).

Member: glucose-1-phosphate adenylyltransferase (EC 2.7.7.27). Genes: glgC (HMPREF9233_01671, K9EBS9)
  alpha-D-glucose 1-phosphate + ATP + H(+) = ADP-alpha-D-glucose + diphosphate [RHEA:12120]
Other members. Genes: glgB (HMPREF9233_00368, K9EI69)

Pathway: glycogen biosynthesis (glycan biosynthesis) in Actinobaculum massiliense ACS-171-V-Col2.
